beta-Lactam resistance - Profundibacter amoris
KEGG pathway pamo01501
Organism: Profundibacter amoris (Prokaryotes > Bacteria > Alphaproteobacteria > Profundibacter)
Projected from a reference pathway through KEGG orthologs, so not all of it need apply to this organism.
Only part of this genome's gene assignments is listed here.
Class: Human Diseases > Drug resistance: antimicrobial

The beta-lactam antibiotics are the most widely used group of antibiotics, which exert their effect by interfering with the structural crosslinking of peptidoglycans in bacterial cell walls. Over the past decades, a rapid increase in the number of beta-lactam-resistant clinical isolates is observed. Bacterial resistance to beta-lactam antibiotics can be achieved by any of the following strategies: producing inactivating enzymes called beta-lactamases, altering the beta-lactam targets of penicillin-binding proteins (PBPs), reducing transport of beta-lactams into the periplasmic space via changes in porins, and using the mechanisms for exclusion of beta-lactams by way of efflux pumps. Resistance may result from intrinsic properties of organisms, through gene mutations, and through plasmid- and transposon-specified genes.

## Interactions and regulation (reference wiring, genes placed by orthology)
* Key: -> activation, -| inhibition, => induced expression, =| repressed expression, --- binding, -+- dissociation, ..> indirect effect, -/- lost interaction, ... state change.
* BAR1_09595 [nagZ] -| BAR1_01370 [blaI] (indirect effect)
* BAR1_14790 [ompU] -> beta-Lactam antibiotics
* beta-Lactam antibiotics -| BAR1_10200 [mrcA]; mrdA; BAR1_10320 [ftsI]; the complex of BAR1_01540 [acrA] + BAR1_13815 [tolC]

## Genes
* BAR1_09595: beta-N-acetylhexosaminidase [K01207; EC 3.2.1.52]
* BAR1_01370: BlaI family transcriptional regulator, penicillinase repressor [K02171]
* BAR1_01540: efflux RND transporter periplasmic adaptor subunit [K03585]
* BAR1_10320: penicillin-binding protein 2 [K03587; EC 3.4.16.4]
* BAR1_10200: penicillin-binding protein 1A [K05366; EC 2.4.99.28, 3.4.16.4]
* mrdA (BAR1_02540): penicillin-binding protein 2 [K05515; EC 3.4.16.4]
* BAR1_14790: outer membrane protein OmpU [K08720]
* BAR1_13815: outer membrane protein [K12340]
